Organism: Streptomyces aidingensis. Proteins placed by automatic annotation (unreviewed entries).

Sub-pathway: pyridoxine 5'-phosphate from D-erythrose 4-phosphate
Step 3 of 5: phosphoserine transaminase (EC 2.6.1.52). Genes: serC (SAMN05421773_102344, A0A1I1HE95)
  O-phospho-L-serine + 2-oxoglutarate = 3-phosphooxypyruvate + L-glutamate [RHEA:14329]
  4-(phosphooxy)-L-threonine + 2-oxoglutarate = (R)-3-hydroxy-2-oxo-4-phosphooxybutanoate + L-glutamate [RHEA:16573]

Pathway: pyridoxine 5'-phosphate biosynthesis (cofactor biosynthesis) in Streptomyces aidingensis.
